# Protein translocation > mitochondrion > inner mitochondrion membrane TIM22 insertion system > component Tim9

Organism: Calamus simplicifolius
Source: MapMan bin assignment (PLAZA 5.0)

Genes assigned to this bin (1):
- CALSI_Maker00020891

Identifier: 23.2.4.3
Parent bin: Protein translocation > mitochondrion > inner mitochondrion membrane TIM22 insertion system
